Nucleotide excision repair - Thermoproteus uzoniensis
KEGG pathway tuz03420
Organism: Thermoproteus uzoniensis (Prokaryotes > Archaea > Thermoproteota > Thermoproteus)
The steps and any description are KEGG's general ones. This genome's genes are matched to them by orthology.
Class: Genetic Information Processing > Replication and repair

Nucleotide excision repair (NER) is a mechanism to recognize and repair bulky DNA damage caused by compounds, environmental carcinogens, and exposure to UV-light. In humans hereditary defects in the NER pathway are linked to at least three diseases: xeroderma pigmentosum (XP), Cockayne syndrome (CS), and trichothiodystrophy (TTD). The repair of damaged DNA involves at least 30 polypeptides within two different sub-pathways of NER known as transcription-coupled repair (TCR-NER) and global genome repair (GGR-NER). TCR refers to the expedited repair of lesions located in the actively transcribed strand of genes by RNA polymerase II (RNAP II). In GGR-NER the first step of damage recognition involves XPC-hHR23B complex together with XPE complex (in prokaryotes, uvrAB complex). The following steps of GGR-NER and TCR-NER are similar.

## Genes
  TUZN_0090: DEAD_2 domain protein [K10844; EC 5.6.2.3]
  TUZN_2006: ERCC4 domain protein [K10848; EC 3.1.-.-]
  TUZN_0602: proliferating-cell nuclear antigen (PCNA) [K04802]
  TUZN_0224: proliferating cell nuclear antigen PcnA [K04802]
  TUZN_1611: ATP-dependent DNA ligase [K10747; EC 6.5.1.1, 6.5.1.6, 6.5.1.7]
